Glycerophospholipid metabolism in Lachnospira pectinoschiza M83
Subsystem of AGORA2 Lachnospira pectinoschiza M83, a genome-scale metabolic model of Lachnospira pectinoschiza M83, version 2.01. It holds 150 reactions and 15 genes.
Reactions are grouped by the subsystem they have in other AGORA2 strains.

1. 14-methyl-hexa-decanoyl-ACP[acyl-carrier-protein] transferase (AIHPDCOATA), EC 2.3.1.180
   14-methyl-hexa-decanoyl-ACP + CoA <-> acyl carrier protein + fa12coa,Anteiso-C17:0 CoA Anteisoheptadecanoyl-CoA  (cytoplasm)
   Genes: BLQ66_RS06375

2. 2-methylbutanoyl-CoA[acyl-carrier-protein] transferase (2MBCOATA), EC 2.3.1.180
   2-methylbutanoyl-CoA(4-) + acyl carrier protein <-> 2-methylbutanoyl-ACP,2-methylbutyryl-ACP + CoA  (cytoplasm)
   Genes: BLQ66_RS06375

3. 12-methyl-tetra-decanoyl-ACP[acyl-carrier-protein] transferase (AIPDCOATA), EC 2.3.1.180
   12-methyl-tetra-decanoyl-ACP + CoA <-> acyl carrier protein + fa4coa,Anteiso-C15:0 CoA Anteisopentadecanoyl-CoA  (cytoplasm)
   Genes: BLQ66_RS06375

4. 2-methylpropionyl-CoA[acyl-carrier-protein] transferase (IBCOATA), EC 2.3.1.180
   acyl carrier protein + isobutyryl-CoA(4-) <-> 2-methylpropionyl-ACP,isobutyryl-ACP + CoA  (cytoplasm)
   Genes: BLQ66_RS06375

5. 14-methyl-pentadecanoyl-ACP[acyl-carrier-protein] transferase (IHDCOATA), EC 2.3.1.180
   14-methyl-pentadecanoyl-ACP + CoA <-> acyl carrier protein + fa6coa,Iso-C16:0 CoA Isohexadecanoyl-CoA  (cytoplasm)
   Genes: BLQ66_RS06375

6. 15-methyl-hexa-decanoyl-ACP[acyl-carrier-protein] transferase (IHPDCOATA), EC 2.3.1.180
   15-methyl-hexa-decanoyl-ACP + CoA <-> acyl carrier protein + fa11coa, Iso-C17:0 CoA Isoheptadecanoyl-CoA  (cytoplasm)
   Genes: BLQ66_RS06375

7. 13-methyl-tetra-decanoyl-ACP[acyl-carrier-protein] transferase (IPDCOATA), EC 2.3.1.180
   13-methyl-tetra-decanoyl-ACP + CoA <-> acyl carrier protein + fa3coa,Iso-C15:0 CoA Isopentadecanoyl-CoA  (cytoplasm)
   Genes: BLQ66_RS06375

8. 12-methyl-tridecanoyl-ACP[acyl-carrier-protein] transferase (ITDCOATA), EC 2.3.1.180
   12-methyl-tridecanoyl-ACP + CoA <-> acyl carrier protein + fa1coa,Iso-C14:0 CoA Isotetradecanoyl-CoA  (cytoplasm)
   Genes: BLQ66_RS06375

9. 3-methylbutanoyl-CoA[acyl-carrier-protein] transferase (IVCOATA), EC 2.3.1.180
   acyl carrier protein + Isovaleryl-CoA <-> 3-methylbutanoyl-ACP,isovaleryl-ACP + CoA  (cytoplasm)
   Genes: BLQ66_RS06375

10. hexadecanoyl-ACP[acyl-carrier-protein] transferase (PMTCOATA), EC 2.3.1.180
   CoA + Palmitoyl-ACP (n-C16:0ACP) <-> acyl carrier protein + Palmitoyl-CoA (n-C16:0CoA)  (cytoplasm)
   Genes: BLQ66_RS06375

11. stearyl-ACP[acyl-carrier-protein] transferase (STCOATA), EC 2.3.1.180
   CoA + Octadecanoyl-ACP (n-C18:0ACP) <-> acyl carrier protein + Stearoyl-CoA (n-C18:0CoA)  (cytoplasm)
   Genes: BLQ66_RS06375

12. tetradecanoyl-ACP[acyl-carrier-protein] transferase (TDCOATA), EC 2.3.1.180
   CoA + Myristoyl-ACP (n-C14:0ACP) <-> acyl carrier protein + Tetradecanoyl-CoA (n-C14:0CoA)  (cytoplasm)
   Genes: BLQ66_RS06375

13. myristoyl-1-acylglycerol-3-phosphate O-acyltransferase (ACOAAGPAT140), EC 2.3.1.51
   1-tetradecanoyl-sn-glycerol 3-phosphate + Tetradecanoyl-CoA (n-C14:0CoA) -> CoA + 1,2-ditetradecanoyl-sn-glycerol 3-phosphate  (cytoplasm)
   Genes: BLQ66_RS07740

14. CDP-diacylglycerol synthetase (n-C14:0) (DASYN140), EC 2.7.7.41
   CTP + H+ + 1,2-ditetradecanoyl-sn-glycerol 3-phosphate -> CDP-1,2-ditetradecanoylglycerol + Diphosphate  (cytoplasm)
   Genes: BLQ66_RS06845 or BLQ66_RS10430

15. Phosphatidylglycerol synthase (n-C14:0) (PGSA140), EC 2.7.8.5
   CDP-1,2-ditetradecanoylglycerol + Glycerol 3-phosphate -> CMP + H+ + Phosphatidylglycerophosphate (ditetradecanoyl, n-C14:0)  (cytoplasm)
   Genes: BLQ66_RS05120

16. phosphatidylglycerol phosphate phosphatase (n-C14:0) (PGPP140), EC 3.1.3.27
   H2O + Phosphatidylglycerophosphate (ditetradecanoyl, n-C14:0) -> Phosphatidylglycerol (ditetradecanoyl, n-C14:0) + phosphate  (cytoplasm)
   Genes: BLQ66_RS08890

17. myristoyl-cardiolipin synthase (CLPNS140), EC 2.7.8.-
   2 Phosphatidylglycerol (ditetradecanoyl, n-C14:0) <-> cardiolipin (tetratetradecanoyl, n-C14:0) + Glycerol  (cytoplasm)
   Genes: BLQ66_RS06715 or BLQ66_RS03940

18. palmitoyl-cardiolipin synthase (CLPNS160), EC 2.7.8.-
   2 Phosphatidylglycerol (dihexadecanoyl, n-C16:0) <-> cardiolipin (tetrahexadecanoyl, n-C16:0) + Glycerol  (cytoplasm)
   Genes: BLQ66_RS03940 or BLQ66_RS06715

19. stearoyl-cardiolipin synthase (CLPNS180), EC 2.7.8.-
   2 Phosphatidylglycerol (dioctadecanoyl, n-C18:0) <-> cardiolipin (tetraoctadecanoyl, n-C18:0) + Glycerol  (cytoplasm)
   Genes: BLQ66_RS03940 or BLQ66_RS06715

20. anteisopentadecanoyl-cardiolipin synthase (CLPNSAI15), EC 2.7.8.-
   2 Phosphatidylglycerol (12-methyl-tetradecanoyl, anteiso-C15) <-> cardiolipin (12-methyl-tetradecanoyl, anteiso-C15) + Glycerol  (cytoplasm)
   Genes: BLQ66_RS06715 or BLQ66_RS03940

21. anteisoheptadecanoyl-cardiolipin synthase (CLPNSAI17), EC 2.7.8.-
   2 Phosphatidylglycerol (14-methyl-hexadecanoyl, anteiso-C17) <-> cardiolipin (14-methyl-hexadecanoyl, anteiso-C17) + Glycerol  (cytoplasm)
   Genes: BLQ66_RS03940 or BLQ66_RS06715

22. isotetradecanoyl-cardiolipin synthase (CLPNSI14), EC 2.7.8.-
   2 Phosphatidylglycerol (12-methyltridecanoyl, iso-C14) <-> cardiolipin (12-methyl-tridecanoyl, iso-C14) + Glycerol  (cytoplasm)
   Genes: BLQ66_RS06715 or BLQ66_RS03940

23. isopentadecanoyl-cardiolipin synthase (CLPNSI15), EC 2.7.8.-
   2 Phosphatidylglycerol (13-methyltetradecanoyl, iso-C15) <-> cardiolipin (13-methyl-tetradecanoyl, iso-C15) + Glycerol  (cytoplasm)
   Genes: BLQ66_RS06715 or BLQ66_RS03940

24. isohexadecanoyl-cardiolipin synthase (CLPNSI16), EC 2.7.8.-
   2 Phosphatidylglycerol (14-methylpentadecanoyl, iso-C16) <-> cardiolipin (14-methyl-pentadecanoyl, iso-C16) + Glycerol  (cytoplasm)
   Genes: BLQ66_RS03940 or BLQ66_RS06715

25. isoheptadecanoyl-cardiolipin synthase (CLPNSI17), EC 2.7.8.-
   2 Phosphatidylglycerol (15-methyl-hexadecanoyl, iso-C17) <-> cardiolipin (15-methyl-hexadecanoyl, iso-C17) + Glycerol  (cytoplasm)
   Genes: BLQ66_RS06715 or BLQ66_RS03940

26. Glycerol Kinase (GLYK), EC 2.7.1.30
   ATP + Glycerol -> ADP + Glycerol 3-phosphate + H+  (cytoplasm)
   Genes: BLQ66_RS10605

27. glycerol-3-phosphate acyltransferase (C12:0) (G3PAT120), EC 2.3.1.15
   Dodecanoyl-ACP (n-C12:0ACP) + Glycerol 3-phosphate -> 1-acyl-sn-glycerol 3-phosphate(2-) + acyl carrier protein  (cytoplasm)
   Genes: BLQ66_RS04900 and BLQ66_RS04775

28. 1-tetradecanoyl-sn-glycerol 3-phosphate O-acyltransferase (n-C12:0) (AGPAT120), EC 2.3.1.51
   1-acyl-sn-glycerol 3-phosphate(2-) + Dodecanoyl-ACP (n-C12:0ACP) -> acyl carrier protein + 1,2-didodecanoyl-sn-glycerol 3-phosphate  (cytoplasm)
   Genes: BLQ66_RS07740

29. CDP-diacylglycerol synthetase (n-C12:0) (DASYN120), EC 2.7.7.41
   CTP + H+ + 1,2-didodecanoyl-sn-glycerol 3-phosphate -> CDP-1,2-didodecanoylglycerol + Diphosphate  (cytoplasm)
   Genes: BLQ66_RS10430 or BLQ66_RS06845

30. Phosphatidylglycerol synthase (n-C12:0) (PGSA120), EC 2.7.8.5
   CDP-1,2-didodecanoylglycerol + Glycerol 3-phosphate -> CMP + H+ + Phosphatidylglycerophosphate (didodecanoyl, n-C12:0)  (cytoplasm)
   Genes: BLQ66_RS05120

31. phosphatidylglycerol phosphate phosphatase (n-C14:0) (PGPP120), EC 3.1.3.27
   H2O + Phosphatidylglycerophosphate (didodecanoyl, n-C12:0) -> Phosphatidylglycerol (didodecanoyl, n-C12:0) + phosphate  (cytoplasm)
   Genes: BLQ66_RS08890

32. Lysophospholipase L1 (2-acylglycerophosphotidate, n-C12:0) (LPLIPAL1A120), EC 3.1.1.5
   1-acyl-sn-glycerol 3-phosphate(2-) + H2O -> laurate + Glycerol 3-phosphate + H+  (cytoplasm)
   Genes: BLQ66_RS02710

33. glycerol-3-phosphate acyltransferase (C14:0) (G3PAT140), EC 2.3.1.15
   Glycerol 3-phosphate + Myristoyl-ACP (n-C14:0ACP) -> 1-tetradecanoyl-sn-glycerol 3-phosphate + acyl carrier protein  (cytoplasm)
   Genes: BLQ66_RS04900 and BLQ66_RS04775

34. 1-tetradecanoyl-sn-glycerol 3-phosphate O-acyltransferase (n-C14:0) (AGPAT140), EC 2.3.1.51
   1-tetradecanoyl-sn-glycerol 3-phosphate + Myristoyl-ACP (n-C14:0ACP) -> acyl carrier protein + 1,2-ditetradecanoyl-sn-glycerol 3-phosphate  (cytoplasm)
   Genes: BLQ66_RS07740

35. Lysophospholipase L1 (2-acylglycerophosphotidate, n-C14:0) (LPLIPAL1A140), EC 3.1.1.5
   1-tetradecanoyl-sn-glycerol 3-phosphate + H2O -> Glycerol 3-phosphate + H+ + tetradecanoate (n-C14:0)  (cytoplasm)
   Genes: BLQ66_RS02710

36. glycerol-3-phosphate acyltransferase (C14:1) (G3PAT141), EC 2.3.1.15
   Glycerol 3-phosphate + cis-tetradec-7-enoyl-[acyl-carrier protein] (n-C14:1) -> 1-tetradec-7-enoyl-sn-glycerol 3-phosphate + acyl carrier protein  (cytoplasm)
   Genes: BLQ66_RS04775 and BLQ66_RS04900

37. 1-tetradec-7-enoyl-sn-glycerol 3-phosphate O-acyltransferase (n-C14:1) (AGPAT141), EC 2.3.1.51
   1-tetradec-7-enoyl-sn-glycerol 3-phosphate + cis-tetradec-7-enoyl-[acyl-carrier protein] (n-C14:1) -> acyl carrier protein + 1,2-ditetradec-7-enoyl-sn-glycerol 3-phosphate  (cytoplasm)
   Genes: BLQ66_RS07740

38. CDP-diacylglycerol synthetase (n-C14:1) (DASYN141), EC 2.7.7.41
   CTP + H+ + 1,2-ditetradec-7-enoyl-sn-glycerol 3-phosphate -> CDP-1,2-ditetradec-7-enoylglycerol + Diphosphate  (cytoplasm)
   Genes: BLQ66_RS10430 or BLQ66_RS06845

39. Phosphatidylglycerol synthase (n-C14:1) (PGSA141), EC 2.7.8.5
   CDP-1,2-ditetradec-7-enoylglycerol + Glycerol 3-phosphate -> CMP + H+ + Phosphatidylglycerophosphate (ditetradec-7-enoyl, n-C14:1)  (cytoplasm)
   Genes: BLQ66_RS05120

40. phosphatidylglycerol phosphate phosphatase (n-C14:1) (PGPP141), EC 3.1.3.27
   H2O + Phosphatidylglycerophosphate (ditetradec-7-enoyl, n-C14:1) -> Phosphatidylglycerol (ditetradec-7-enoyl, n-C14:1) + phosphate  (cytoplasm)
   Genes: BLQ66_RS08890

41. Lysophospholipase L1 (2-acylglycerophosphotidate, n-C14:1) (LPLIPAL1A141), EC 3.1.1.5
   1-tetradec-7-enoyl-sn-glycerol 3-phosphate + H2O -> Glycerol 3-phosphate + H+ + tetradecenoate (n-C14:1)  (cytoplasm)
   Genes: BLQ66_RS02710

42. glycerol-3-phosphate acyltransferase (C16:0) (G3PAT160), EC 2.3.1.15
   Glycerol 3-phosphate + Palmitoyl-ACP (n-C16:0ACP) -> 1-hexadecanoyl-sn-glycerol 3-phosphate + acyl carrier protein  (cytoplasm)
   Genes: BLQ66_RS04775 and BLQ66_RS04900

43. palmitoyl-1-acylglycerol-3-phosphate O-acyltransferase (ACOAAGPAT160), EC 2.3.1.51
   1-hexadecanoyl-sn-glycerol 3-phosphate + Palmitoyl-CoA (n-C16:0CoA) -> CoA + 1,2-dihexadecanoyl-sn-glycerol 3-phosphate  (cytoplasm)
   Genes: BLQ66_RS07740

44. CDP-diacylglycerol synthetase (n-C16:0) (DASYN160), EC 2.7.7.41
   CTP + H+ + 1,2-dihexadecanoyl-sn-glycerol 3-phosphate -> CDP-1,2-dihexadecanoylglycerol + Diphosphate  (cytoplasm)
   Genes: BLQ66_RS06845 or BLQ66_RS10430

45. Phosphatidylglycerol synthase (n-C16:0) (PGSA160), EC 2.7.8.5
   CDP-1,2-dihexadecanoylglycerol + Glycerol 3-phosphate -> CMP + H+ + Phosphatidylglycerophosphate (dihexadecanoyl, n-C16:0)  (cytoplasm)
   Genes: BLQ66_RS05120

46. phosphatidylglycerol phosphate phosphatase (n-C16:0) (PGPP160), EC 3.1.3.27
   H2O + Phosphatidylglycerophosphate (dihexadecanoyl, n-C16:0) -> Phosphatidylglycerol (dihexadecanoyl, n-C16:0) + phosphate  (cytoplasm)
   Genes: BLQ66_RS08890

47. 1-hexadecanoyl-sn-glycerol 3-phosphate O-acyltransferase (n-C16:0) (AGPAT160), EC 2.3.1.51
   1-hexadecanoyl-sn-glycerol 3-phosphate + Palmitoyl-ACP (n-C16:0ACP) -> acyl carrier protein + 1,2-dihexadecanoyl-sn-glycerol 3-phosphate  (cytoplasm)
   Genes: BLQ66_RS07740

48. Lysophospholipase L1 (2-acylglycerophosphotidate, n-C16:0) (LPLIPAL1A160), EC 3.1.1.5
   1-hexadecanoyl-sn-glycerol 3-phosphate + H2O -> Glycerol 3-phosphate + H+ + Hexadecanoate (n-C16:0)  (cytoplasm)
   Genes: BLQ66_RS02710

49. glycerol-3-phosphate acyltransferase (C16:1) (G3PAT161), EC 2.3.1.15
   Glycerol 3-phosphate + cis-hexadec-9-enoyl-[acyl-carrier protein] (n-C16:1) -> 1-hexadec-9-enoyl-sn-glycerol 3-phosphate + acyl carrier protein  (cytoplasm)
   Genes: BLQ66_RS04775 and BLQ66_RS04900

50. 1-hexadec-7-enoyl-sn-glycerol 3-phosphate O-acyltransferase (n-C16:1) (AGPAT161), EC 2.3.1.51
   1-hexadec-9-enoyl-sn-glycerol 3-phosphate + cis-hexadec-9-enoyl-[acyl-carrier protein] (n-C16:1) -> acyl carrier protein + 1,2-dihexadec-9-enoyl-sn-glycerol 3-phosphate  (cytoplasm)
   Genes: BLQ66_RS07740

51. CDP-diacylglycerol synthetase (n-C16:1) (DASYN161), EC 2.7.7.41
   CTP + H+ + 1,2-dihexadec-9-enoyl-sn-glycerol 3-phosphate -> CDP-1,2-dihexadec-9-enoylglycerol + Diphosphate  (cytoplasm)
   Genes: BLQ66_RS06845 or BLQ66_RS10430

52. Phosphatidylglycerol synthase (n-C16:1) (PGSA161), EC 2.7.8.5
   CDP-1,2-dihexadec-9-enoylglycerol + Glycerol 3-phosphate -> CMP + H+ + Phosphatidylglycerophosphate (dihexadec-9-enoyl, n-C16:1)  (cytoplasm)
   Genes: BLQ66_RS05120

53. phosphatidylglycerol phosphate phosphatase (n-C16:1) (PGPP161), EC 3.1.3.27
   H2O + Phosphatidylglycerophosphate (dihexadec-9-enoyl, n-C16:1) -> Phosphatidylglycerol (dihexadec-9-enoyl, n-C16:1) + phosphate  (cytoplasm)
   Genes: BLQ66_RS08890

54. Lysophospholipase L1 (2-acylglycerophosphotidate, n-C16:1) (LPLIPAL1A161), EC 3.1.1.5
   1-hexadec-9-enoyl-sn-glycerol 3-phosphate + H2O -> Glycerol 3-phosphate + H+ + Hexadecenoate (n-C16:1)  (cytoplasm)
   Genes: BLQ66_RS02710

55. glycerol-3-phosphate acyltransferase (C18:0) (G3PAT180), EC 2.3.1.15
   Glycerol 3-phosphate + Octadecanoyl-ACP (n-C18:0ACP) -> 1-octadecanoyl-sn-glycerol 3-phosphate + acyl carrier protein  (cytoplasm)
   Genes: BLQ66_RS04900 and BLQ66_RS04775

56. stearoyl-1-acylglycerol-3-phosphate O-acyltransferase (ACOAAGPAT180), EC 2.3.1.51
   1-octadecanoyl-sn-glycerol 3-phosphate + Stearoyl-CoA (n-C18:0CoA) -> CoA + 1,2-dioctadecanoyl-sn-glycerol 3-phosphate  (cytoplasm)
   Genes: BLQ66_RS07740

57. CDP-diacylglycerol synthetase (n-C18:0) (DASYN180), EC 2.7.7.41
   CTP + H+ + 1,2-dioctadecanoyl-sn-glycerol 3-phosphate -> CDP-1,2-dioctadecanoylglycerol + Diphosphate  (cytoplasm)
   Genes: BLQ66_RS06845 or BLQ66_RS10430

58. Phosphatidylglycerol synthase (n-C18:0) (PGSA180), EC 2.7.8.5
   CDP-1,2-dioctadecanoylglycerol + Glycerol 3-phosphate -> CMP + H+ + Phosphatidylglycerophosphate (dioctadecanoyl, n-C18:0)  (cytoplasm)
   Genes: BLQ66_RS05120

59. phosphatidylglycerol phosphate phosphatase (n-C18:0) (PGPP180), EC 3.1.3.27
   H2O + Phosphatidylglycerophosphate (dioctadecanoyl, n-C18:0) -> Phosphatidylglycerol (dioctadecanoyl, n-C18:0) + phosphate  (cytoplasm)
   Genes: BLQ66_RS08890

60. Phosphatidylserine syntase (n-C18:0) (PSSA180), EC 2.7.8.8
   CDP-1,2-dioctadecanoylglycerol + L-serine -> CMP + H+ + phosphatidylserine (dioctadecanoyl, n-C18:0)  (cytoplasm)

61. Phosphatidylserine decarboxylase (n-C18:0) (PSD180), EC 4.1.1.65
   H+ + phosphatidylserine (dioctadecanoyl, n-C18:0) -> CO2 + phosphatidylethanolamine (dioctadecanoyl, n-C18:0)  (cytoplasm)

62. 1-octadecanoyl-sn-glycerol 3-phosphate O-acyltransferase (n-C18:0) (AGPAT180), EC 2.3.1.51
   1-octadecanoyl-sn-glycerol 3-phosphate + Octadecanoyl-ACP (n-C18:0ACP) -> acyl carrier protein + 1,2-dioctadecanoyl-sn-glycerol 3-phosphate  (cytoplasm)
   Genes: BLQ66_RS07740

63. Lysophospholipase L1 (2-acylglycerophosphotidate, n-C18:0) (LPLIPAL1A180), EC 3.1.1.5
   1-octadecanoyl-sn-glycerol 3-phosphate + H2O -> Glycerol 3-phosphate + H+ + octadecanoate (n-C18:0)  (cytoplasm)
   Genes: BLQ66_RS02710

64. glycerol-3-phosphate acyltransferase (C18:1) (G3PAT181), EC 2.3.1.15
   Glycerol 3-phosphate + cis-octadec-11-enoyl-[acyl-carrier protein] (n-C18:1) -> 1-octadec-11-enoyl-sn-glycerol 3-phosphate + acyl carrier protein  (cytoplasm)
   Genes: BLQ66_RS04775 and BLQ66_RS04900

65. 1-octadec-7-enoyl-sn-glycerol 3-phosphate O-acyltransferase (n-C18:1) (AGPAT181), EC 2.3.1.51
   1-octadec-11-enoyl-sn-glycerol 3-phosphate + cis-octadec-11-enoyl-[acyl-carrier protein] (n-C18:1) -> acyl carrier protein + 1,2-dioctadec-11-enoyl-sn-glycerol 3-phosphate  (cytoplasm)
   Genes: BLQ66_RS07740

66. CDP-diacylglycerol synthetase (n-C18:1) (DASYN181), EC 2.7.7.41
   CTP + H+ + 1,2-dioctadec-11-enoyl-sn-glycerol 3-phosphate -> CDP-1,2-dioctadec-11-enoylglycerol + Diphosphate  (cytoplasm)
   Genes: BLQ66_RS10430 or BLQ66_RS06845

67. Phosphatidylglycerol synthase (n-C18:1) (PGSA181), EC 2.7.8.5
   CDP-1,2-dioctadec-11-enoylglycerol + Glycerol 3-phosphate -> CMP + H+ + Phosphatidylglycerophosphate (dioctadec-11-enoyl, n-C18:1)  (cytoplasm)
   Genes: BLQ66_RS05120

68. phosphatidylglycerol phosphate phosphatase (n-C18:1) (PGPP181), EC 3.1.3.27
   H2O + Phosphatidylglycerophosphate (dioctadec-11-enoyl, n-C18:1) -> Phosphatidylglycerol (dioctadec-11-enoyl, n-C18:1) + phosphate  (cytoplasm)
   Genes: BLQ66_RS08890

69. Lysophospholipase L1 (2-acylglycerophosphotidate, n-C18:1) (LPLIPAL1A181), EC 3.1.1.5
   1-octadec-11-enoyl-sn-glycerol 3-phosphate + H2O -> Glycerol 3-phosphate + H+ + octadecenoate (n-C18:1)  (cytoplasm)
   Genes: BLQ66_RS02710

70. anteisopentadecanoyl-glycerol-3-phosphate O-acyltransferase (G3PATAI15), EC 2.3.1.15
   fa4coa,Anteiso-C15:0 CoA Anteisopentadecanoyl-CoA + Glycerol 3-phosphate + H+ -> 1-anteisopentadecanoyl-sn-glycerol 3-phosphate (12-methyl-tetradecanoyl, anteiso-C15) + CoA  (cytoplasm)
   Genes: BLQ66_RS04775 and BLQ66_RS04900

71. anteisopentadecanoyl-1-acylglycerol-3-phosphate O-acyltransferase (ACOAAGPATAI15), EC 2.3.1.51
   1-anteisopentadecanoyl-sn-glycerol 3-phosphate (12-methyl-tetradecanoyl, anteiso-C15) + fa4coa,Anteiso-C15:0 CoA Anteisopentadecanoyl-CoA -> CoA + H+ + 1,2-dianteisopentadecanoyl-sn-glycerol 3-phosphate (12-methyl-tetradecanoyl, anteiso-C15)  (cytoplasm)
   Genes: BLQ66_RS07740

72. anteisopentadecanoyl-phosphatidate cytidylyltransferase (DASYNAI15), EC 2.7.7.41
   CTP + H+ + 1,2-dianteisopentadecanoyl-sn-glycerol 3-phosphate (12-methyl-tetradecanoyl, anteiso-C15) -> CDP-1,2-dianteisopentadecanoylglycerol (12-methyl-tetradecanoyl, anteiso-C15) + Diphosphate  (cytoplasm)
   Genes: BLQ66_RS06845 or BLQ66_RS10430

73. anteisopentadecanoyl-CDPdiacylglycerolsn-glycerol-3-phosphate 3-phosphatidyltransferase (PGSAAI15), EC 2.7.8.5
   CDP-1,2-dianteisopentadecanoylglycerol (12-methyl-tetradecanoyl, anteiso-C15) + Glycerol 3-phosphate -> CMP + H+ + Phosphatidylglycerophosphate (12-methyl-tetradecanoyl, anteiso-C15)  (cytoplasm)
   Genes: BLQ66_RS05120

74. anteisopentadecanoyl-Phosphatidylglycerophosphate phosphohydrolase (PGPPAI15), EC 3.1.3.27
   H2O + Phosphatidylglycerophosphate (12-methyl-tetradecanoyl, anteiso-C15) -> Phosphatidylglycerol (12-methyl-tetradecanoyl, anteiso-C15) + phosphate  (cytoplasm)
   Genes: BLQ66_RS08890

75. anteisoheptadecanoyl-glycerol-3-phosphate O-acyltransferase (G3PATAI17), EC 2.3.1.15
   fa12coa,Anteiso-C17:0 CoA Anteisoheptadecanoyl-CoA + Glycerol 3-phosphate -> 1-anteisoheptadecanoyl-sn-glycerol 3-phosphate (14-methyl-hexadecanoyl, anteiso-C17) + CoA  (cytoplasm)
   Genes: BLQ66_RS04900 and BLQ66_RS04775

76. anteisoheptadecanoyl-1-acylglycerol-3-phosphate O-acyltransferase (ACOAAGPATAI17), EC 2.3.1.51
   1-anteisoheptadecanoyl-sn-glycerol 3-phosphate (14-methyl-hexadecanoyl, anteiso-C17) + fa12coa,Anteiso-C17:0 CoA Anteisoheptadecanoyl-CoA -> CoA + 1,2-dianteisoheptadecanoyl-sn-glycerol 3-phosphate (14-methyl-hexadecanoyl, anteiso-C17)  (cytoplasm)
   Genes: BLQ66_RS07740

77. anteisoheptadecanoyl-phosphatidate cytidylyltransferase (DASYNAI17), EC 2.7.7.41
   CTP + H+ + 1,2-dianteisoheptadecanoyl-sn-glycerol 3-phosphate (14-methyl-hexadecanoyl, anteiso-C17) -> CDP-1,2-dianteisoheptadecanoylglycerol (14-methyl-hexadecanoyl, anteiso-C17) + Diphosphate  (cytoplasm)
   Genes: BLQ66_RS10430 or BLQ66_RS06845

78. anteisoheptadecanoyl-CDPdiacylglycerolsn-glycerol-3-phosphate 3-phosphatidyltransferase (PGSAAI17), EC 2.7.8.5
   CDP-1,2-dianteisoheptadecanoylglycerol (14-methyl-hexadecanoyl, anteiso-C17) + Glycerol 3-phosphate -> CMP + H+ + Phosphatidylglycerophosphate (14-methyl-hexadecanoyl, anteiso-C17)  (cytoplasm)
   Genes: BLQ66_RS05120

79. anteisoheptadecanoyl-Phosphatidylglycerophosphate phosphohydrolase (PGPPAI17), EC 3.1.3.27
   H2O + Phosphatidylglycerophosphate (14-methyl-hexadecanoyl, anteiso-C17) -> Phosphatidylglycerol (14-methyl-hexadecanoyl, anteiso-C17) + phosphate  (cytoplasm)
   Genes: BLQ66_RS08890

80. anteisoheptadecanoyl-CDPdiacylglycerol-serine O-phosphatidyltransferase (PSSAAI17), EC 2.7.8.8
   CDP-1,2-dianteisoheptadecanoylglycerol (14-methyl-hexadecanoyl, anteiso-C17) + L-serine -> CMP + H+ + Phosphatidylserine (14-methyl-hexadecanoyl, anteiso-C17)  (cytoplasm)

81. anteisoheptadecanoyl-phosphatidylserine decarboxylase (PSDAI17), EC 4.1.1.65
   H+ + Phosphatidylserine (14-methyl-hexadecanoyl, anteiso-C17) -> CO2 + Phosphatidylethanolamine (14-methyl-hexadecanoyl, anteiso-C17)  (cytoplasm)

82. anteisoheptadecanoyl-phosphatidic acid phosphatase (PAAI17P), EC 3.1.3.4
   H2O + 1,2-dianteisoheptadecanoyl-sn-glycerol 3-phosphate (14-methyl-hexadecanoyl, anteiso-C17) -> 1,2-Dianteisoheptadecanoyl-sn-glycerol + phosphate  (cytoplasm)

83. anteisoheptadecanoyl-UDP-glucosyltransferase (monoglucosyl) (AIHDUDPMG)
   1,2-Dianteisoheptadecanoyl-sn-glycerol + UDPglucose <-> H+ + Monoglucosyl-1,2 dianteisoheptadecanoylglycerol + UDP  (cytoplasm)

84. anteisoheptadecanoyl-UDP-glucosyltransferase (diglucosyl) (AIHDUPDG)
   Monoglucosyl-1,2 dianteisoheptadecanoylglycerol + UDPglucose <-> Diglucosyl-1,2 dianteisoheptadecanoylglycerol + H+ + UDP  (cytoplasm)

85. isotetradecanoyl-glycerol-3-phosphate O-acyltransferase (G3PATI14), EC 2.3.1.15
   Glycerol 3-phosphate + H+ + fa1coa,Iso-C14:0 CoA Isotetradecanoyl-CoA -> 1-isotetradecanoyl-sn-glycerol 3-phosphate (12-methyl-tridecanoyl, iso-C14) + CoA  (cytoplasm)
   Genes: BLQ66_RS04900 and BLQ66_RS04775

86. isotetradecanoyl-1-acylglycerol-3-phosphate O-acyltransferase (ACOAAGPATI14), EC 2.3.1.51
   1-isotetradecanoyl-sn-glycerol 3-phosphate (12-methyl-tridecanoyl, iso-C14) + fa1coa,Iso-C14:0 CoA Isotetradecanoyl-CoA -> CoA + H+ + 1,2-diisotetradecanoyl-sn-glycerol 3-phosphate (12-methyl-tridecanoyl, iso-C14)  (cytoplasm)
   Genes: BLQ66_RS07740

87. isotetradecanoyl-phosphatidate cytidylyltransferase (DASYNI14), EC 2.7.7.41
   CTP + H+ + 1,2-diisotetradecanoyl-sn-glycerol 3-phosphate (12-methyl-tridecanoyl, iso-C14) -> CDP-1,2-diisotetradecanoylglycerol (12-methyl-tridecanoyl, iso-C14) + Diphosphate  (cytoplasm)
   Genes: BLQ66_RS06845 or BLQ66_RS10430

88. isotetradecanoyl-CDPdiacylglycerolsn-glycerol-3-phosphate 3-phosphatidyltransferase (PGSAI14), EC 2.7.8.5
   CDP-1,2-diisotetradecanoylglycerol (12-methyl-tridecanoyl, iso-C14) + Glycerol 3-phosphate -> CMP + H+ + Phosphatidylglycerophosphate (12-methyltridecanoyl, iso-C14)  (cytoplasm)
   Genes: BLQ66_RS05120

89. isotetradecanoyl-Phosphatidylglycerophosphate phosphohydrolase (PGPPI14), EC 3.1.3.27
   H2O + Phosphatidylglycerophosphate (12-methyltridecanoyl, iso-C14) -> Phosphatidylglycerol (12-methyltridecanoyl, iso-C14) + phosphate  (cytoplasm)
   Genes: BLQ66_RS08890

90. isopentadecanoyl-glycerol-3-phosphate O-acyltransferase (G3PATI15), EC 2.3.1.15
   Glycerol 3-phosphate + H+ + fa3coa,Iso-C15:0 CoA Isopentadecanoyl-CoA -> 1-isopentadecanoyl-sn-glycerol 3-phosphate (13-methyl-tetradecanoyl, iso-C15) + CoA  (cytoplasm)
   Genes: BLQ66_RS04900 and BLQ66_RS04775

91. isopentadecanoyl-1-acylglycerol-3-phosphate O-acyltransferase (ACOAAGPATI15), EC 2.3.1.51
   1-isopentadecanoyl-sn-glycerol 3-phosphate (13-methyl-tetradecanoyl, iso-C15) + fa3coa,Iso-C15:0 CoA Isopentadecanoyl-CoA -> CoA + H+ + 1,2-diisopentadecanoyl-sn-glycerol 3-phosphate (13-methyl-tetradecanoyl, iso-C15)  (cytoplasm)
   Genes: BLQ66_RS07740

92. isopentadecanoyl-phosphatidate cytidylyltransferase (DASYNI15), EC 2.7.7.41
   CTP + H+ + 1,2-diisopentadecanoyl-sn-glycerol 3-phosphate (13-methyl-tetradecanoyl, iso-C15) -> CDP-1,2-diisopentadecanoylglycerol (13-methyl-tetradecanoyl, iso-C15) + Diphosphate  (cytoplasm)
   Genes: BLQ66_RS06845 or BLQ66_RS10430

93. isopentadecanoyl-CDPdiacylglycerolsn-glycerol-3-phosphate 3-phosphatidyltransferase (PGSAI15), EC 2.7.8.5
   CDP-1,2-diisopentadecanoylglycerol (13-methyl-tetradecanoyl, iso-C15) + Glycerol 3-phosphate -> CMP + H+ + Phosphatidylglycerophosphate (13-methyltetradecanoyl, iso-C15)  (cytoplasm)
   Genes: BLQ66_RS05120

94. isopentadecanoyl-Phosphatidylglycerophosphate phosphohydrolase (PGPPI15), EC 3.1.3.27
   H2O + Phosphatidylglycerophosphate (13-methyltetradecanoyl, iso-C15) -> Phosphatidylglycerol (13-methyltetradecanoyl, iso-C15) + phosphate  (cytoplasm)
   Genes: BLQ66_RS08890

95. isohexadecanoyl-glycerol-3-phosphate O-acyltransferase (G3PATI16), EC 2.3.1.15
   Glycerol 3-phosphate + H+ + fa6coa,Iso-C16:0 CoA Isohexadecanoyl-CoA -> 1-isohexadecanoyl-sn-glycerol 3-phosphate (14-methyl-pentadecanoyl, iso-C16) + CoA  (cytoplasm)
   Genes: BLQ66_RS04775 and BLQ66_RS04900

96. isohexadecanoyl-1-acylglycerol-3-phosphate O-acyltransferase (ACOAAGPATI16), EC 2.3.1.51
   1-isohexadecanoyl-sn-glycerol 3-phosphate (14-methyl-pentadecanoyl, iso-C16) + fa6coa,Iso-C16:0 CoA Isohexadecanoyl-CoA -> CoA + H+ + 1,2-diisohexadecanoyl-sn-glycerol 3-phosphate (14-methyl-pentadecanoyl, iso-C16)  (cytoplasm)
   Genes: BLQ66_RS07740

97. isohexadecanoyl-phosphatidate cytidylyltransferase (DASYNI16), EC 2.7.7.41
   CTP + H+ + 1,2-diisohexadecanoyl-sn-glycerol 3-phosphate (14-methyl-pentadecanoyl, iso-C16) -> CDP-1,2-diisohexadecanoylglycerol (14-methyl-pentadecanoyl, iso-C16) + Diphosphate  (cytoplasm)
   Genes: BLQ66_RS10430 or BLQ66_RS06845

98. isohexadecanoyl-CDPdiacylglycerolsn-glycerol-3-phosphate 3-phosphatidyltransferase (PGSAI16), EC 2.7.8.5
   CDP-1,2-diisohexadecanoylglycerol (14-methyl-pentadecanoyl, iso-C16) + Glycerol 3-phosphate -> CMP + H+ + Phosphatidylglycerophosphate (14-methylpentadecanoyl, iso-C16)  (cytoplasm)
   Genes: BLQ66_RS05120

99. isohexadecanoyl-Phosphatidylglycerophosphate phosphohydrolase (PGPPI16), EC 3.1.3.27
   H2O + Phosphatidylglycerophosphate (14-methylpentadecanoyl, iso-C16) -> Phosphatidylglycerol (14-methylpentadecanoyl, iso-C16) + phosphate  (cytoplasm)
   Genes: BLQ66_RS08890

100. isoheptadecanoyl-glycerol-3-phosphate O-acyltransferase (G3PATI17), EC 2.3.1.15
   Glycerol 3-phosphate + fa11coa, Iso-C17:0 CoA Isoheptadecanoyl-CoA -> 1-isoheptadecanoyl-sn-glycerol 3-phosphate (15-methyl-hexadecanoyl, iso-C17) + CoA  (cytoplasm)
   Genes: BLQ66_RS04775 and BLQ66_RS04900

101. isoheptadecanoyl-1-acylglycerol-3-phosphate O-acyltransferase (ACOAAGPATI17), EC 2.3.1.51
   1-isoheptadecanoyl-sn-glycerol 3-phosphate (15-methyl-hexadecanoyl, iso-C17) + fa11coa, Iso-C17:0 CoA Isoheptadecanoyl-CoA -> CoA + 1,2-diisoheptadecanoyl-sn-glycerol 3-phosphate (15-methyl-hexadecanoyl, iso-C17)  (cytoplasm)
   Genes: BLQ66_RS07740

102. isoheptadecanoyl-phosphatidate cytidylyltransferase (DASYNI17), EC 2.7.7.41
   CTP + H+ + 1,2-diisoheptadecanoyl-sn-glycerol 3-phosphate (15-methyl-hexadecanoyl, iso-C17) -> CDP-1,2-diisoheptadecanoylglycerol (15-methyl-hexadecanoyl, iso-C17) + Diphosphate  (cytoplasm)
   Genes: BLQ66_RS10430 or BLQ66_RS06845

103. isoheptadecanoyl-CDPdiacylglycerolsn-glycerol-3-phosphate 3-phosphatidyltransferase (PGSAI17), EC 2.7.8.5
   CDP-1,2-diisoheptadecanoylglycerol (15-methyl-hexadecanoyl, iso-C17) + Glycerol 3-phosphate -> CMP + H+ + Phosphatidylglycerophosphate (15-methyl-hexadecanoyl, iso-C17)  (cytoplasm)
   Genes: BLQ66_RS05120

104. isoheptadecanoyl-Phosphatidylglycerophosphate phosphohydrolase (PGPPI17), EC 3.1.3.27
   H2O + Phosphatidylglycerophosphate (15-methyl-hexadecanoyl, iso-C17) -> Phosphatidylglycerol (15-methyl-hexadecanoyl, iso-C17) + phosphate  (cytoplasm)
   Genes: BLQ66_RS08890

105. isoheptadecanoyl-CDPdiacylglycerol-serine O-phosphatidyltransferase (PSSAI17), EC 2.7.8.8
   CDP-1,2-diisoheptadecanoylglycerol (15-methyl-hexadecanoyl, iso-C17) + L-serine -> CMP + H+ + Phosphatidylserine (15-methyl-hexadecanoyl, iso-C17)  (cytoplasm)

106. isoheptadecanoyl-phosphatidylserine decarboxylase (PSDI17), EC 4.1.1.65
   H+ + Phosphatidylserine (15-methyl-hexadecanoyl, iso-C17) -> CO2 + Phosphatidylethanolamine (15-methyl-hexadecanoyl, iso-C17)  (cytoplasm)

107. isoheptadecanoyl-phosphatidic acid phosphatase (PAI17P), EC 3.1.3.4
   H2O + 1,2-diisoheptadecanoyl-sn-glycerol 3-phosphate (15-methyl-hexadecanoyl, iso-C17) -> 1,2-Diisoheptadecanoyl-sn-glycerol + phosphate  (cytoplasm)

108. glycerol-3-phosphate cytidylyltransferase (G3PCT), EC 2.7.7.39
   CTP + Glycerol 3-phosphate + H+ -> CDPglycerol + Diphosphate  (cytoplasm)

109. Glycerol-3-Phosphate Dehydrogenase (NAD) (G3PD1), EC 1.1.1.94
   Glycerol 3-phosphate + NAD+ <-> Dihydroxyacetone phosphate + H+ + NADH  (cytoplasm)
   Genes: BLQ66_RS04770

110. Alkaline Phosphatase (ALKP), EC 3.1.3.1
   Dihydroxyacetone phosphate + H2O -> glycerone + phosphate  (cytoplasm)
   Genes: BLQ66_RS09480

111. glycerol-3-phosphate dehydrogenase (NADP) (G3PD2), EC 1.1.1.94
   Glycerol 3-phosphate + NADP+ -> Dihydroxyacetone phosphate + H+ + NADPH  (cytoplasm)
   Genes: BLQ66_RS04770

112. diacylglycerol kinase (n-C18:0) (DAGK180), EC 2.7.1.107
   1,2-Diacyl-sn-glycerol (dioctadecanoyl, n-C18:0) + ATP -> ADP + H+ + 1,2-dioctadecanoyl-sn-glycerol 3-phosphate  (cytoplasm)

113. Glycerophosphodiester Phosphodiesterase (Glycerophosphocholine) (GPDDA1), EC 3.1.4.2, 3.1.4.46
   sn-Glycero-3-phosphocholine + H2O -> Choline + Glycerol 3-phosphate + H+  (cytoplasm)
   Genes: BLQ66_RS03500

114. Lysophospholipase L1 (2-acylglycerophosphoethanolamine, n-C12:0) (LPLIPAL1E120), EC 3.1.1.5
   1-Acyl-sn-glycero-3-phosphoethanolamine (n-C12:0) + H2O -> laurate + sn-Glycero-3-phosphoethanolamine + H+  (cytoplasm)
   Genes: BLQ66_RS02710

115. Glycerophosphodiester phosphodiesterase (Glycerophosphoethanolamine) (GPDDA2), EC 3.1.4.46
   sn-Glycero-3-phosphoethanolamine + H2O -> Ethanolamine + Glycerol 3-phosphate + H+  (cytoplasm)
   Genes: BLQ66_RS03500

116. Lysophospholipase L1 (2-acylglycerophosphoethanolamine, n-C14:0) (LPLIPAL1E140), EC 3.1.1.5
   1-Acyl-sn-glycero-3-phosphoethanolamine (n-C14:0) + H2O -> sn-Glycero-3-phosphoethanolamine + H+ + tetradecanoate (n-C14:0)  (cytoplasm)
   Genes: BLQ66_RS02710

117. Lysophospholipase L1 (2-acylglycerophosphoethanolamine, n-C14:1) (LPLIPAL1E141), EC 3.1.1.5
   1-Acyl-sn-glycero-3-phosphoethanolamine (n-C14:1) + H2O -> sn-Glycero-3-phosphoethanolamine + H+ + tetradecenoate (n-C14:1)  (cytoplasm)
   Genes: BLQ66_RS02710

118. Lysophospholipase L1 (2-acylglycerophosphoethanolamine, n-C16:0) (LPLIPAL1E160), EC 3.1.1.5
   1-Acyl-sn-glycero-3-phosphoethanolamine (n-C16:0) + H2O -> sn-Glycero-3-phosphoethanolamine + H+ + Hexadecanoate (n-C16:0)  (cytoplasm)
   Genes: BLQ66_RS02710

119. Lysophospholipase L1 (2-acylglycerophosphoethanolamine, n-C16:1) (LPLIPAL1E161), EC 3.1.1.5
   1-Acyl-sn-glycero-3-phosphoethanolamine (n-C16:1) + H2O -> sn-Glycero-3-phosphoethanolamine + H+ + Hexadecenoate (n-C16:1)  (cytoplasm)
   Genes: BLQ66_RS02710

120. Lysophospholipase L1 (2-acylglycerophosphoethanolamine, n-C18:0) (LPLIPAL1E180), EC 3.1.1.5
   1-Acyl-sn-glycero-3-phosphoethanolamine (n-C18:0) + H2O -> sn-Glycero-3-phosphoethanolamine + H+ + octadecanoate (n-C18:0)  (cytoplasm)
   Genes: BLQ66_RS02710

121. Lysophospholipase L1 (2-acylglycerophosphoethanolamine, n-C18:1) (LPLIPAL1E181), EC 3.1.1.5
   1-Acyl-sn-glycero-3-phosphoethanolamine (n-C18:1) + H2O -> sn-Glycero-3-phosphoethanolamine + H+ + octadecenoate (n-C18:1)  (cytoplasm)
   Genes: BLQ66_RS02710

122. Lysophospholipase L1 (2-acylglycerophosphoglycerol, n-C12:0) (LPLIPAL1G120), EC 3.1.1.5
   1-Acyl-sn-glycero-3-phosphoglycerol (n-C12:0) + H2O -> laurate + Glycerophosphoglycerol + H+  (cytoplasm)
   Genes: BLQ66_RS02710

123. Glycerophosphodiester phosphodiesterase (Glycerophosphoglycerol) (GPDDA4), EC 3.1.4.46
   Glycerophosphoglycerol + H2O -> Glycerol 3-phosphate + Glycerol + H+  (cytoplasm)
   Genes: BLQ66_RS03500

124. Lysophospholipase L1 (2-acylglycerophosphoglycerol, n-C14:0) (LPLIPAL1G140), EC 3.1.1.5
   1-Acyl-sn-glycero-3-phosphoglycerol (n-C14:0) + H2O -> Glycerophosphoglycerol + H+ + tetradecanoate (n-C14:0)  (cytoplasm)
   Genes: BLQ66_RS02710

125. Lysophospholipase L1 (2-acylglycerophosphoglycerol, n-C14:1) (LPLIPAL1G141), EC 3.1.1.5
   1-Acyl-sn-glycero-3-phosphoglycerol (n-C14:1) + H2O -> Glycerophosphoglycerol + H+ + tetradecenoate (n-C14:1)  (cytoplasm)
   Genes: BLQ66_RS02710

126. Lysophospholipase L1 (2-acylglycerophosphoglycerol, n-C16:0) (LPLIPAL1G160), EC 3.1.1.5
   1-Acyl-sn-glycero-3-phosphoglycerol (n-C16:0) + H2O -> Glycerophosphoglycerol + H+ + Hexadecanoate (n-C16:0)  (cytoplasm)
   Genes: BLQ66_RS02710

127. Lysophospholipase L1 (2-acylglycerophosphoglycerol, n-C16:1) (LPLIPAL1G161), EC 3.1.1.5
   1-Acyl-sn-glycero-3-phosphoglycerol (n-C16:1) + H2O -> Glycerophosphoglycerol + H+ + Hexadecenoate (n-C16:1)  (cytoplasm)
   Genes: BLQ66_RS02710

128. Lysophospholipase L1 (2-acylglycerophosphoglycerol, n-C18:0) (LPLIPAL1G180), EC 3.1.1.5
   1-Acyl-sn-glycero-3-phosphoglycerol (n-C18:0) + H2O -> Glycerophosphoglycerol + H+ + octadecanoate (n-C18:0)  (cytoplasm)
   Genes: BLQ66_RS02710

129. Lysophospholipase L1 (2-acylglycerophosphoglycerol, n-C18:1) (LPLIPAL1G181), EC 3.1.1.5
   1-Acyl-sn-glycero-3-phosphoglycerol (n-C18:1) + H2O -> Glycerophosphoglycerol + H+ + octadecenoate (n-C18:1)  (cytoplasm)
   Genes: BLQ66_RS02710

130. Lysophospholipase L2 (2-acylglycerophosphotidate, n-C12:0) (LPLIPAL2A120), EC 3.1.1.5
   2-dodecanoyl-sn-glycerol 3-phosphate + H2O -> laurate + Glycerol 3-phosphate + 2 H+  (cytoplasm)
   Genes: BLQ66_RS02710

131. Lysophospholipase L2 (2-acylglycerophosphotidate, n-C14:0) (LPLIPAL2A140), EC 3.1.1.5
   2-tetradecanoyl-sn-glycerol 3-phosphate + H2O -> Glycerol 3-phosphate + 2 H+ + tetradecanoate (n-C14:0)  (cytoplasm)
   Genes: BLQ66_RS02710

132. Lysophospholipase L2 (2-acylglycerophosphotidate, n-C14:1) (LPLIPAL2A141), EC 3.1.1.5
   2-tetradec-7-enoyl-sn-glycerol 3-phosphate + H2O -> Glycerol 3-phosphate + 2 H+ + tetradecenoate (n-C14:1)  (cytoplasm)
   Genes: BLQ66_RS02710

133. Lysophospholipase L2 (2-acylglycerophosphotidate, n-C16:0) (LPLIPAL2A160), EC 3.1.1.5
   2-hexadecanoyl-sn-glycerol 3-phosphate + H2O -> Glycerol 3-phosphate + 2 H+ + Hexadecanoate (n-C16:0)  (cytoplasm)
   Genes: BLQ66_RS02710

134. Lysophospholipase L2 (2-acylglycerophosphotidate, n-C16:1) (LPLIPAL2A161), EC 3.1.1.5
   2-hexadec-9-enoyl-sn-glycerol 3-phosphate + H2O -> Glycerol 3-phosphate + 2 H+ + Hexadecenoate (n-C16:1)  (cytoplasm)
   Genes: BLQ66_RS02710

135. Lysophospholipase L2 (2-acylglycerophosphotidate, n-C18:0) (LPLIPAL2A180), EC 3.1.1.5
   2-octadecanoyl-sn-glycerol 3-phosphate + H2O -> Glycerol 3-phosphate + 2 H+ + octadecanoate (n-C18:0)  (cytoplasm)
   Genes: BLQ66_RS02710

136. Lysophospholipase L2 (2-acylglycerophosphotidate, n-C18:1) (LPLIPAL2A181), EC 3.1.1.5
   2-octadec-11-enoyl-sn-glycerol 3-phosphate + H2O -> Glycerol 3-phosphate + 2 H+ + octadecenoate (n-C18:1)  (cytoplasm)
   Genes: BLQ66_RS02710

137. Lysophospholipase L2 (2-acylglycerophosphoethanolamine, n-C12:0) (LPLIPAL2E120), EC 3.1.1.5
   2-Acyl-sn-glycero-3-phosphoethanolamine (n-C12:0) + H2O -> laurate + sn-Glycero-3-phosphoethanolamine + H+  (cytoplasm)
   Genes: BLQ66_RS02710

138. Lysophospholipase L2 (2-acylglycerophosphoethanolamine, n-C14:0) (LPLIPAL2E140), EC 3.1.1.5
   2-Acyl-sn-glycero-3-phosphoethanolamine (n-C14:0) + H2O -> sn-Glycero-3-phosphoethanolamine + H+ + tetradecanoate (n-C14:0)  (cytoplasm)
   Genes: BLQ66_RS02710

139. Lysophospholipase L2 (2-acylglycerophosphoethanolamine, n-C14:1) (LPLIPAL2E141), EC 3.1.1.5
   2-Acyl-sn-glycero-3-phosphoethanolamine (n-C14:1) + H2O -> sn-Glycero-3-phosphoethanolamine + H+ + tetradecenoate (n-C14:1)  (cytoplasm)
   Genes: BLQ66_RS02710

140. Lysophospholipase L2 (2-acylglycerophosphoethanolamine, n-C16:0) (LPLIPAL2E160), EC 3.1.1.5
   2-Acyl-sn-glycero-3-phosphoethanolamine (n-C16:0) + H2O -> sn-Glycero-3-phosphoethanolamine + H+ + Hexadecanoate (n-C16:0)  (cytoplasm)
   Genes: BLQ66_RS02710

141. Lysophospholipase L2 (2-acylglycerophosphoethanolamine, n-C16:1) (LPLIPAL2E161), EC 3.1.1.5
   2-Acyl-sn-glycero-3-phosphoethanolamine (n-C16:1) + H2O -> sn-Glycero-3-phosphoethanolamine + H+ + Hexadecenoate (n-C16:1)  (cytoplasm)
   Genes: BLQ66_RS02710

142. Lysophospholipase L2 (2-acylglycerophosphoethanolamine, n-C18:0) (LPLIPAL2E180), EC 3.1.1.5
   2-Acyl-sn-glycero-3-phosphoethanolamine (n-C18:0) + H2O -> sn-Glycero-3-phosphoethanolamine + H+ + octadecanoate (n-C18:0)  (cytoplasm)
   Genes: BLQ66_RS02710

143. Lysophospholipase L2 (2-acylglycerophosphoethanolamine, n-C18:1) (LPLIPAL2E181), EC 3.1.1.5
   2-Acyl-sn-glycero-3-phosphoethanolamine (n-C18:1) + H2O -> sn-Glycero-3-phosphoethanolamine + H+ + octadecenoate (n-C18:1)  (cytoplasm)
   Genes: BLQ66_RS02710

144. Lysophospholipase L2 (2-acylglycerophosphoglycerol, n-C12:0) (LPLIPAL2G120), EC 3.1.1.5
   2-Acyl-sn-glycero-3-phosphoglycerol (n-C12:0) + H2O -> laurate + Glycerophosphoglycerol + H+  (cytoplasm)
   Genes: BLQ66_RS02710

145. Lysophospholipase L2 (2-acylglycerophosphoglycerol, n-C14:0) (LPLIPAL2G140), EC 3.1.1.5
   2-Acyl-sn-glycero-3-phosphoglycerol (n-C14:0) + H2O -> Glycerophosphoglycerol + H+ + tetradecanoate (n-C14:0)  (cytoplasm)
   Genes: BLQ66_RS02710

146. Lysophospholipase L2 (2-acylglycerophosphoglycerol, n-C14:1) (LPLIPAL2G141), EC 3.1.1.5
   2-Acyl-sn-glycero-3-phosphoglycerol (n-C14:1) + H2O -> Glycerophosphoglycerol + H+ + tetradecenoate (n-C14:1)  (cytoplasm)
   Genes: BLQ66_RS02710

147. Lysophospholipase L2 (2-acylglycerophosphoglycerol, n-C16:0) (LPLIPAL2G160), EC 3.1.1.5
   2-Acyl-sn-glycero-3-phosphoglycerol (n-C16:0) + H2O -> Glycerophosphoglycerol + H+ + Hexadecanoate (n-C16:0)  (cytoplasm)
   Genes: BLQ66_RS02710

148. Lysophospholipase L2 (2-acylglycerophosphoglycerol, n-C16:1) (LPLIPAL2G161), EC 3.1.1.5
   2-Acyl-sn-glycero-3-phosphoglycerol (n-C16:1) + H2O -> Glycerophosphoglycerol + H+ + Hexadecenoate (n-C16:1)  (cytoplasm)
   Genes: BLQ66_RS02710

149. Lysophospholipase L2 (2-acylglycerophosphoglycerol, n-C18:0) (LPLIPAL2G180), EC 3.1.1.5
   2-Acyl-sn-glycero-3-phosphoglycerol (n-C18:0) + H2O -> Glycerophosphoglycerol + H+ + octadecanoate (n-C18:0)  (cytoplasm)
   Genes: BLQ66_RS02710

150. Lysophospholipase L2 (2-acylglycerophosphoglycerol, n-C18:1) (LPLIPAL2G181), EC 3.1.1.5
   2-Acyl-sn-glycero-3-phosphoglycerol (n-C18:1) + H2O -> Glycerophosphoglycerol + H+ + octadecenoate (n-C18:1)  (cytoplasm)
   Genes: BLQ66_RS02710